A KEGG organism pathway
Organism: Candidatus Liberibacter solanacearum (Prokaryotes > Bacteria > Alphaproteobacteria > Liberibacter)
Genes are placed on KEGG's reference pathway by orthology. The organism may not use every step.

## Reaction sequence 1
(1) Pantothenate => D-4'-Phosphopantothenate. ATP + Pantothenate <=> ADP + D-4'-Phosphopantothenate (R03018, EC 2.7.1.33). Catalysed by type I pantothenate kinase: CKC_01505.
(2) D-4'-Phosphopantothenate => (R)-4'-Phosphopantothenoyl-L-cysteine. CTP + D-4'-Phosphopantothenate + L-Cysteine <=> CMP + Diphosphate + (R)-4'-Phosphopantothenoyl-L-cysteine (R04231, EC 6.3.2.5). Catalysed by phosphopantothenoylcysteine decarboxylase / phosphopantothenate---cysteine ligase: CKC_00365.
(3) (R)-4'-Phosphopantothenoyl-L-cysteine => Pantetheine 4'-phosphate. (R)-4'-Phosphopantothenoyl-L-cysteine <=> Pantetheine 4'-phosphate + CO2 (R03269, EC 4.1.1.36). Catalysed by phosphopantothenoylcysteine decarboxylase / phosphopantothenate---cysteine ligase: CKC_00365.
(4) Pantetheine 4'-phosphate <=> Dephospho-CoA. ATP + Pantetheine 4'-phosphate <=> Diphosphate + Dephospho-CoA (R03035, EC 2.7.7.3). Catalysed by pantetheine-phosphate adenylyltransferase: CKC_05170.
(5) Dephospho-CoA => CoA. ATP + Dephospho-CoA <=> ADP + CoA (R00130, EC 2.7.1.24). Catalysed by dephospho-CoA kinase: CKC_01460.

## Further reactions
- CoA + Apo-[acyl-carrier protein] => Acyl-carrier protein + Adenosine 3',5'-bisphosphate. CoA + Apo-[acyl-carrier protein] <=> Adenosine 3',5'-bisphosphate + Acyl-carrier protein (R01625, EC 2.7.8.7). Catalysed by holo-[acyl-carrier protein] synthase: CKC_03015.
- Pantetheine => Pantetheine 4'-phosphate. ATP + Pantetheine <=> ADP + Pantetheine 4'-phosphate (R02971, EC 2.7.1.33). Catalysed by type I pantothenate kinase: CKC_01505.
- N-((R)-Pantothenoyl)-L-cysteine => (R)-4'-Phosphopantothenoyl-L-cysteine. ATP + N-((R)-Pantothenoyl)-L-cysteine <=> ADP + (R)-4'-Phosphopantothenoyl-L-cysteine (R04391, EC 2.7.1.33). Catalysed by type I pantothenate kinase: CKC_01505.

Name of this pathway: Pantothenate and CoA biosynthesis - Candidatus Liberibacter solanacearum
KEGG pathway lso00770
Class: Metabolism > Metabolism of cofactors and vitamins

## Modules complete in this genome
- Coenzyme A biosynthesis, pantothenate => CoA (M00120)
